Peptidoglycan recycling in Saccharomonospora viridis DSM 43017

Class: Cell wall biogenesis. Proteins placed by automatic annotation (unreviewed entries).

Member: anhydro-N-acetylmuramic acid kinase (EC 2.7.1.170). Genes: anmK (Svir_09600, C7MY69)
  1,6-anhydro-N-acetyl-beta-muramate + ATP + H2O = N-acetyl-D-muramate 6-phosphate + ADP + H(+) [RHEA:24952]
